One subsystem of EMBL GEMs Pleomorphomonas koreensis DSM 23070, a genome-scale metabolic model of Pleomorphomonas koreensis DSM 23070: 29 reactions and 23 genes.
The model file names no subsystems; reactions are grouped by the subsystem or pathway that their identifiers have in BiGG, VMH, KEGG or MetaCyc, so a group may be only a fragment of its pathway.

1. Murein D,D-endopeptidase (murein5px4p) (periplasm)
   H2O + Two disacharide linked murein units, pentapeptide crosslinked tetrapeptide (A2pm->D-ala) (middle of chain) → Two linked disacharide pentapeptide and tetrapeptide murein units (uncrosslinked, middle of chain)  (periplasm)
   Genes: WP_053239437.1

2. Murein D,D-endopeptidase (murein4px4px4p) (periplasm)
   H2O + Three disacharide linked murein units (tetrapeptide crosslinked tetrapeptide (A2pm->D-ala) & tetrapeptide corsslinked tetrapeptide (A2pm->D-ala)) (middle of chain) → Three disacharide linked murein units (tetrapeptide crosslinked tetrapeptide (A2pm->D-ala), one uncrosslinked tetrapaptide) (middle of chain)  (periplasm)
   Genes: WP_053239437.1

3. Murein lytic transglycosylase (murein4px4p4p) (periplasm)
   Three disacharide linked murein units (tetrapeptide crosslinked tetrapeptide (A2pm->D-ala), one uncrosslinked tetrapaptide) (middle of chain) → N-Acetyl-D-glucosamine(anhydrous)N-Acetylmuramyl-tetrapeptide + Two disacharide linked murein units, tetrapeptide corsslinked tetrapeptide (A2pm->D-ala) (middle of chain)  (periplasm)
   Genes: WP_026785119.1 or WP_053239514.1 or WP_053239545.1 or WP_053239853.1 or WP_084798290.1

4. N-Acetyl-D-glucosamine(anhydrous)N-Acetylmuramyl-tetrapeptide amidase (periplasm)
   N-Acetyl-D-glucosamine(anhydrous)N-Acetylmuramyl-tetrapeptide + H2O → L-alanine-D-glutamate-meso-2,6-diaminoheptanedioate-D-alanine + N-Acetyl-D-glucosamine(anhydrous)N-Acetylmuramic acid  (periplasm)
   Genes: WP_053239604.1 or WP_053239757.1

5. Tetrapeptide (LalaDgluMdapDala) transport via ABC system (periplasm)
   ATP [cytosol] + H2O [cytosol] + L-alanine-D-glutamate-meso-2,6-diaminoheptanedioate-D-alanine [periplasm] → L-alanine-D-glutamate-meso-2,6-diaminoheptanedioate-D-alanine [cytosol] + ADP [cytosol] + H+ [cytosol] + Phosphate [cytosol]
   Genes: WP_026782943.1 and WP_026782944.1 and WP_036793210.1 and WP_084798353.1 and WP_084798694.1

6. Tetrapeptide L,D-carboxypeptidase
   L-alanine-D-glutamate-meso-2,6-diaminoheptanedioate-D-alanine + H2O → L-alanine-D-glutamate-meso-2,6-diaminoheptanedioate + D-Alanine  (cytosol)

7. L-alanyl-gamma-D-glutamyl-meso-diaminopimelate hydrolase
   L-alanine-D-glutamate-meso-2,6-diaminoheptanedioate + H2O → Meso-2,6-Diaminoheptanedioate + L-alanine-D-glutamate  (cytosol)

8. L-alanyl-gamma-glutamate epimerase, EC 5.1.1.20
   L-alanine-D-glutamate ⇌ L-alanine-L-glutamate  (cytosol)
   Genes: WP_026782700.1

9. L-alanyl-gamma-L-glutamate peptidase, EC 3.4.13.18
   L-alanine-L-glutamate + H2O → L-Alanine + L-Glutamate  (cytosol)

10. UDP-N-acetylmuramate:L-alanyl-gamma-D-glutamyl-meso-diaminopimelate ligase
   L-alanine-D-glutamate-meso-2,6-diaminoheptanedioate + ATP + UDP-N-acetylmuramate → ADP + H+ + Phosphate + UDP-N-acetylmuramoyl-L-alanyl-D-gamma-glutamyl-meso-2,6-diaminopimelate  (cytosol)

11. GlcNAc-anhMurNAc tetrapeptide transport in via proton symport (periplasm)
   N-Acetyl-D-glucosamine(anhydrous)N-Acetylmuramyl-tetrapeptide [periplasm] + H+ [periplasm] → N-Acetyl-D-glucosamine(anhydrous)N-Acetylmuramyl-tetrapeptide [cytosol] + H+ [cytosol]

12. N-Acetyl-D-glucosamine(anhydrous)N-Acetylmuramyl-tetrapeptide amidase
   N-Acetyl-D-glucosamine(anhydrous)N-Acetylmuramyl-tetrapeptide + H2O → L-alanine-D-glutamate-meso-2,6-diaminoheptanedioate-D-alanine + N-Acetyl-D-glucosamine(anhydrous)N-Acetylmuramic acid  (cytosol)
   Genes: WP_026782468.1 or WP_053239604.1

13. N-Acetyl-D-glucosamine(anhydrous)N-Acetylmuramyl beta -1,4-N-acetylglucosaminidase
   N-Acetyl-D-glucosamine(anhydrous)N-Acetylmuramic acid + H2O → N-Acetyl-D-glucosamine + 1,6-anhydrous-N-Acetylmuramate  (cytosol)
   Genes: WP_026783356.1

14. N-acetylglucosamine kinase, EC 2.7.1.59
   N-Acetyl-D-glucosamine + ATP → N-Acetyl-D-glucosamine 6-phosphate + ADP + H+  (cytosol)
   Genes: WP_026782907.1

15. 1,6-anhydrous-N-Acetylmuramate kinase
   1,6-anhydrous-N-Acetylmuramate + ATP + H2O → N-acetylmuramate 6-phosphate + ADP + H+  (cytosol)
   Genes: WP_036790574.1

16. N-Acetyl-D-glucosamine(anhydrous)N-Acetylmuramyl-tetrapeptide L,D-carboxypeptidase
   N-Acetyl-D-glucosamine(anhydrous)N-Acetylmuramyl-tetrapeptide + H2O → D-Alanine + N-Acetyl-D-glucosamine(anhydrous)N-Acetylmuramyl-tripeptide  (cytosol)

17. N-Acetyl-D-glucosamine(anhydrous)N-Acetylmuramyl-tripeptide amidase
   N-Acetyl-D-glucosamine(anhydrous)N-Acetylmuramyl-tripeptide + H2O → L-alanine-D-glutamate-meso-2,6-diaminoheptanedioate + N-Acetyl-D-glucosamine(anhydrous)N-Acetylmuramic acid  (cytosol)
   Genes: WP_026782468.1 or WP_053239604.1

18. N-Acetyl-D-glucosamine(anhydrous)N-Acetylmuramyl-tripeptide beta -1,4-N-acetylglucosaminidase
   N-Acetyl-D-glucosamine(anhydrous)N-Acetylmuramyl-tripeptide + H2O → N-Acetyl-D-glucosamine + 1,6-anhydrous-N-Acetylmuramyl-tripeptide  (cytosol)
   Genes: WP_026783356.1

19. Anhydrous-N-Acetylmuramyl-tripeptide amidase
   1,6-anhydrous-N-Acetylmuramyl-tripeptide + H2O → L-alanine-D-glutamate-meso-2,6-diaminoheptanedioate + 1,6-anhydrous-N-Acetylmuramate  (cytosol)
   Genes: WP_026782468.1 or WP_053239604.1

20. N-Acetyl-D-glucosamine(anhydrous)N-Acetylmuramyl-tetrapeptide beta -1,4-N-acetylglucosaminidase
   N-Acetyl-D-glucosamine(anhydrous)N-Acetylmuramyl-tetrapeptide + H2O → N-Acetyl-D-glucosamine + 1,6-anhydrous-N-Acetylmuramyl-tetrapeptide  (cytosol)
   Genes: WP_026783356.1

21. Anhydrous-N-Acetylmuramyl-tetrapeptide amidase
   1,6-anhydrous-N-Acetylmuramyl-tetrapeptide + H2O → L-alanine-D-glutamate-meso-2,6-diaminoheptanedioate-D-alanine + 1,6-anhydrous-N-Acetylmuramate  (cytosol)
   Genes: WP_026782468.1 or WP_053239604.1

22. Murein D,D-endopeptidase (murein4px4p) (periplasm)
   H2O + Two disacharide linked murein units, tetrapeptide corsslinked tetrapeptide (A2pm->D-ala) (middle of chain) → Two linked disacharide tetrapeptide murein units (uncrosslinked, middle of chain)  (periplasm)
   Genes: WP_053239437.1

23. Murein lytic transglycosylase (murein4p4p) (periplasm)
   Two linked disacharide tetrapeptide murein units (uncrosslinked, middle of chain) → 2 N-Acetyl-D-glucosamine(anhydrous)N-Acetylmuramyl-tetrapeptide  (periplasm)
   Genes: WP_026785119.1 or WP_053239514.1 or WP_053239545.1 or WP_053239853.1 or WP_084798290.1

24. Murein L,D-endopeptidase (murein3px3p) (periplasm)
   H2O + Two disacharide linked murein units, tripeptide crosslinked tripeptide (A2pm->A2pm) (middle of chain) → Two linked disacharide tripeptide murein units (uncrosslinked, middle of chain)  (periplasm)
   Genes: WP_026783363.1 or WP_026785025.1 or WP_036790943.1 or WP_053239756.1

25. Murein lytic transglycosylase (murein3p3p) (periplasm)
   Two linked disacharide tripeptide murein units (uncrosslinked, middle of chain) → 2 N-Acetyl-D-glucosamine(anhydrous)N-Acetylmuramyl-tripeptide  (periplasm)
   Genes: WP_026785119.1 or WP_053239514.1 or WP_053239545.1 or WP_053239853.1 or WP_084798290.1

26. N-Acetyl-D-glucosamine(anhydrous)N-Acetylmuramyl-tripeptide amidase (periplasm)
   N-Acetyl-D-glucosamine(anhydrous)N-Acetylmuramyl-tripeptide + H2O → L-alanine-D-glutamate-meso-2,6-diaminoheptanedioate + N-Acetyl-D-glucosamine(anhydrous)N-Acetylmuramic acid  (periplasm)
   Genes: WP_053239604.1 or WP_053239757.1

27. Tripeptide (LalaDgluMdap) transport via ABC system (periplasm)
   ATP [cytosol] + H2O [cytosol] + L-alanine-D-glutamate-meso-2,6-diaminoheptanedioate [periplasm] → L-alanine-D-glutamate-meso-2,6-diaminoheptanedioate [cytosol] + ADP [cytosol] + H+ [cytosol] + Phosphate [cytosol]
   Genes: (WP_026782943.1 and WP_026782944.1 and WP_026785202.1 and WP_036793210.1 and WP_084798694.1) or (WP_026782943.1 and WP_026782944.1 and WP_036793210.1 and WP_084798353.1 and WP_084798694.1)

28. Murein L,D-endopeptidase (murein5px3p) (periplasm)
   H2O + Two disacharide linked murein units, pentapeptide corsslinked tripeptide (A2pm->A2pm) (middle of chain) → Two linked disacharide pentapeptide and tripeptide murein units (uncrosslinked, middle of chain)  (periplasm)
   Genes: WP_026783363.1 or WP_026785025.1 or WP_036790943.1 or WP_053239756.1

29. Murein lytic transglycosylase (murein4p3p) (periplasm)
   Two linked disacharide tetrapeptide and tripeptide murein units (uncrosslinked, middle of chain) → N-Acetyl-D-glucosamine(anhydrous)N-Acetylmuramyl-tripeptide + N-Acetyl-D-glucosamine(anhydrous)N-Acetylmuramyl-tetrapeptide  (periplasm)
   Genes: WP_026785119.1 or WP_053239514.1 or WP_053239545.1 or WP_053239853.1 or WP_084798290.1

Genes: WP_026782943.1, WP_026782944.1, WP_026785202.1, WP_036793210.1, WP_084798694.1, WP_084798353.1, WP_026782907.1, WP_026782468.1, WP_053239604.1, WP_053239757.1, WP_026783356.1, WP_026782700.1, WP_036790574.1, WP_053239437.1, WP_026783363.1, WP_026785025.1, WP_036790943.1, WP_053239756.1, WP_026785119.1, WP_053239514.1, WP_053239545.1, WP_053239853.1, WP_084798290.1

Subsystem: Murein Recycling